MapMan bin: Redox homeostasis > ascorbate-based redox regulation > ascorbate metabolism > L-galactose biosynthesis pathway > L-galactose dehydrogenase (GalDH)
Species: Oryza sativa ssp. japonica
Database: MapMan bin assignment (PLAZA 5.0)
Identifier: 10.5.6.1.7
Parent bin: Redox homeostasis > ascorbate-based redox regulation > ascorbate metabolism > L-galactose biosynthesis pathway

Genes assigned to this bin (1):
- LOC4352223 (L-galactose dehydrogenase)
